Clostridium tetani 12124569
===========================

Carbohydrate-active enzymes of this genome, by CAZy family (locus or protein name [GenBank protein]).
Taxonomy ID: 1231072
Lineage: cellular organisms; Bacteria; Bacillati; Bacillota; Clostridia; Eubacteriales; Clostridiaceae; Clostridium; Clostridium tetani
Glycoside Hydrolases (GH) in 12 proteins; GlycosylTransferases (GT) in 22 proteins; Carbohydrate Esterases (CE) in 5 proteins; Carbohydrate-Binding Modules (CBM) in 6 proteins

GH3
  BN906_02342 [CDI50326.1]
GH23
  BN906_02624 [CDI50590.1]
  BN906_02306 (fragment) [CDI50291.1]
GH73
  BN906_00469 [CDI48504.1]
  BN906_00237 [CDI48285.1]
  BN906_01286 [CDI49287.1]
  BN906_01194 [CDI49201.1]
GH113
  BN906_00882 [CDI48893.1]
GH190
  BN906_02557 [CDI50533.1]
GT2
  BN906_02459 (ExoA) [CDI50443.1]
  BN906_01202 [CDI49209.1]
  BN906_00880 [CDI48891.1]
  BN906_01424 [CDI49425.1]
GT4
  BN906_00281 [CDI48326.1]
  BN906_00277 [CDI48322.1]
  BN906_02463 [CDI50447.1]
  BN906_02457 [CDI50441.1]
  BN906_02467 [CDI50451.1]
GT26
  BN906_02453 [CDI50437.1]
GT28
  BN906_00302 [CDI48347.1]
  BN906_01888 (Murg_1) (fragment) [CDI49881.1]
  BN906_01889 (Murg_2) (fragment) [CDI49882.1]
  BN906_01890 (Murg_3) (fragment) [CDI49883.1]
GT51
  BN906_02442 [CDI50426.1]
GT84
  BN906_02695 (fragment) [CDI50659.1]
GT84+GH189+GH94
  BN906_02694 (fragment) [CDI50658.1]
GT119
  BN906_01766 [CDI49762.1]
  BN906_02267 (RodA) [CDI50254.1]
  BN906_02744 [CDI50707.1]
GT121
  BN906_02458 [CDI50442.1]
GTnc
  BN906_01849 [CDI49842.1]
CE4
  BN906_00559 [CDI48592.1]
  BN906_00792 [CDI48810.1]
  BN906_02452 [CDI50436.1]
  BN906_02509 [CDI50486.1]
CE9
  BN906_00529 (NagA) [CDI48562.1]
CBM50
  BN906_00618 [CDI48644.1]
  BN906_02185 [CDI50173.1]
  BN906_02565 [CDI50541.1]
  BN906_00293 [CDI48338.1]
  BN906_02188 [CDI50176.1]
CBM50+CBM50+GH18
  BN906_01259 [CDI49264.1]